MapMan bin: Nutrient uptake > metal homeostasis
Species: Lactuca sativa
Database: MapMan bin assignment (PLAZA 5.0)
Identifier: 25.4
Parent bin: Nutrient uptake
Child terms with annotated genes: Nutrient uptake > metal homeostasis > reduction-based strategy uptake (7); Nutrient uptake > metal homeostasis > iron (71); Nutrient uptake > metal homeostasis > copper (15)

Nutrient uptake > metal homeostasis > reduction-based strategy uptake (7):
- Lsat_1_v5_gn_2_131181
- Lsat_1_v5_gn_5_14180
- Lsat_1_v5_gn_7_3381
- Lsat_1_v5_gn_7_3401
- Lsat_1_v5_gn_7_54801
- Lsat_1_v5_gn_9_57461
- Lsat_1_v5_gn_9_81901

Nutrient uptake > metal homeostasis > iron (71):
Lsat_1_v5_gn_2_124481, Lsat_1_v5_gn_8_129501, Lsat_1_v5_gn_2_81801, Lsat_1_v5_gn_5_114881, Lsat_1_v5_gn_5_19381, Lsat_1_v5_gn_4_158881, Lsat_1_v5_gn_7_8101, Lsat_1_v5_gn_1_118560, Lsat_1_v5_gn_4_158841, Lsat_1_v5_gn_5_17081, Lsat_1_v5_gn_5_158120, Lsat_1_v5_gn_4_67501, Lsat_1_v5_gn_4_158921, Lsat_1_v5_gn_8_65761, Lsat_1_v5_gn_1_118520, Lsat_1_v5_gn_1_106860, Lsat_1_v5_gn_4_23500, Lsat_1_v5_gn_5_80800, Lsat_1_v5_gn_7_75101, Lsat_1_v5_gn_8_141821, Lsat_1_v5_gn_7_17400, Lsat_1_v5_gn_5_5640, Lsat_1_v5_gn_4_178121, Lsat_1_v5_gn_5_158400, Lsat_1_v5_gn_1_106760,
Lsat_1_v5_gn_5_104220, Lsat_1_v5_gn_7_18241, Lsat_1_v5_gn_1_66080, Lsat_1_v5_gn_4_57480, Lsat_1_v5_gn_7_75020, Lsat_1_v5_gn_3_56760, Lsat_1_v5_gn_5_158300, Lsat_1_v5_gn_3_69821, Lsat_1_v5_gn_7_17481, Lsat_1_v5_gn_9_114500, Lsat_1_v5_gn_8_29200, Lsat_1_v5_gn_7_108280, Lsat_1_v5_gn_6_92040, Lsat_1_v5_gn_6_9180, Lsat_1_v5_gn_3_84261, Lsat_1_v5_gn_5_80820, Lsat_1_v5_gn_3_35700, Lsat_1_v5_gn_1_79340, Lsat_1_v5_gn_4_184861, Lsat_1_v5_gn_8_115201, Lsat_1_v5_gn_1_117141, Lsat_1_v5_gn_5_158220, Lsat_1_v5_gn_5_110681, Lsat_1_v5_gn_8_125901, Lsat_1_v5_gn_3_35680,
Lsat_1_v5_gn_2_43760, Lsat_1_v5_gn_8_12941, Lsat_1_v5_gn_1_118460, Lsat_1_v5_gn_6_52001, Lsat_1_v5_gn_9_122141, Lsat_1_v5_gn_2_43740, Lsat_1_v5_gn_2_81741, Lsat_1_v5_gn_3_14120, Lsat_1_v5_gn_0_7541, Lsat_1_v5_gn_8_102821, Lsat_1_v5_gn_8_5661, Lsat_1_v5_gn_7_83480, Lsat_1_v5_gn_4_108900, Lsat_1_v5_gn_7_17461, Lsat_1_v5_gn_4_127021, Lsat_1_v5_gn_4_144860, Lsat_1_v5_gn_9_50361, Lsat_1_v5_gn_7_52560, Lsat_1_v5_gn_1_64640, Lsat_1_v5_gn_8_40260, Lsat_1_v5_gn_9_37021

Nutrient uptake > metal homeostasis > copper (15):
- Lsat_1_v5_gn_9_24241
- Lsat_1_v5_gn_5_158220
- Lsat_1_v5_gn_9_31101
- Lsat_1_v5_gn_7_58180
- Lsat_1_v5_gn_8_24561
- Lsat_1_v5_gn_8_80780
- Lsat_1_v5_gn_5_158300
- Lsat_1_v5_gn_5_158120
- Lsat_1_v5_gn_3_22041
- Lsat_1_v5_gn_8_70441
- Lsat_1_v5_gn_6_14240
- Lsat_1_v5_gn_5_168340
- Lsat_1_v5_gn_2_104741
- Lsat_1_v5_gn_5_158400
- Lsat_1_v5_gn_5_168280
